LPS lipid A biosynthesis in Thauera humireducens

Class: Bacterial outer membrane biogenesis. Proteins placed by automatic annotation (unreviewed entries).

Member: glucosamine-1-phosphate N-acetyltransferase (EC 2.3.1.157); UDP-N-acetylglucosamine diphosphorylase (EC 2.7.7.23). Genes: glmU (AC731_017640, A0A127K9F5)
  alpha-D-glucosamine 1-phosphate + acetyl-CoA = N-acetyl-alpha-D-glucosamine 1-phosphate + CoA + H(+) [RHEA:13725]
  N-acetyl-alpha-D-glucosamine 1-phosphate + UTP + H(+) = UDP-N-acetyl-alpha-D-glucosamine + diphosphate [RHEA:13509]
Member: UDP-3-O-(3-hydroxymyristoyl)glucosamine N-acyltransferase (EC 2.3.1.191). Genes: lpxD (AC731_005055, A0A127K422)
  a UDP-3-O-[(3R)-3-hydroxyacyl]-alpha-D-glucosamine + a (3R)-hydroxyacyl-[ACP] = a UDP-2-N,3-O-bis[(3R)-3-hydroxyacyl]-alpha-D-glucosamine + holo-[ACP] + H(+) [RHEA:53836]
Member: lipid-A-disaccharide synthase (EC 2.4.1.182). Genes: lpxB (AC731_005040, A0A127K312)
  a lipid X + a UDP-2-N,3-O-bis[(3R)-3-hydroxyacyl]-alpha-D-glucosamine = a lipid A disaccharide + UDP + H(+) [RHEA:67828]
